Organism: Kitasatospora viridis. Proteins placed by automatic annotation (unreviewed entries).

Sub-pathway: L-methionine from S-methyl-5-thio-alpha-D-ribose 1-phosphate
Step 1 of 6: S-methyl-5-thioribose-1-phosphate isomerase (EC 5.3.1.23). Genes: mtnA (FHX73_11931, A0A561UCS9)
  5-(methylsulfanyl)-alpha-D-ribose 1-phosphate = 5-(methylsulfanyl)-D-ribulose 1-phosphate [RHEA:19989]
Step 2 of 6: methylthioribulose 1-phosphate dehydratase (EC 4.2.1.109). Genes: mtnB (FHX73_11930, A0A561UCT3)
  5-(methylsulfanyl)-D-ribulose 1-phosphate = 5-methylsulfanyl-2,3-dioxopentyl phosphate + H2O [RHEA:15549]
Step 3 of 6: acireductone synthase (EC 3.1.3.77). Genes: mtnC (FHX73_11928, A0A561UCP6)
  5-methylsulfanyl-2,3-dioxopentyl phosphate + H2O = 1,2-dihydroxy-5-(methylsulfanyl)pent-1-en-3-one + phosphate [RHEA:21700]
Step 5 of 6: acireductone dioxygenase (Fe(2+)-requiring) (EC 1.13.11.54); acireductone dioxygenase (Ni(2+)-requiring) (EC 1.13.11.53). Genes: mtnD (FHX73_11929, A0A561UCP5)
  1,2-dihydroxy-5-(methylsulfanyl)pent-1-en-3-one + O2 = 4-methylsulfanyl-2-oxobutanoate + formate + 2 H(+) [RHEA:24504]
  1,2-dihydroxy-5-(methylsulfanyl)pent-1-en-3-one + O2 = 3-(methylsulfanyl)propanoate + CO + formate + 2 H(+) [RHEA:14161]

Pathway: L-methionine biosynthesis via salvage pathway (amino-acid biosynthesis) in Kitasatospora viridis.
